A KEGG organism pathway
Organism: Streptomyces koelreuteriae (Prokaryotes > Bacteria > Actinomycetota > Streptomyces)
Derived from the reference map by orthology, which does not show that the pathway is active here.

Reactions:
  Cephalosporin C => Deacetylcephalosporin C. Cephalosporin C + H2O <=> Deacetylcephalosporin C + Acetate (R03062, EC 3.1.1.41). Catalysed by cephalosporin-C deacetylase: KJK29_07670, KJK29_36725.
  Cephalosporin C => (7R)-7-(5-Carboxy-5-oxopentanoyl)aminocephalosporinate. Cephalosporin C + H2O + Oxygen <=> (7R)-7-(5-Carboxy-5-oxopentanoyl)aminocephalosporinate + Ammonia + Hydrogen peroxide (R07400, EC 1.4.3.3). Catalysed by D-amino-acid oxidase: KJK29_04305.
  Penicillin => 6-Aminopenicillanate. Penicillin + H2O <=> Carboxylate + 6-Aminopenicillanate (R02170, EC 3.5.1.11). Catalysed by penicillin G amidase: KJK29_19545, KJK29_22040.
  Penicillin => Penicilloic acid. Penicillin + H2O <=> Penicilloic acid (R06363, EC 3.5.2.6). Catalysed by beta-lactamase class A: bla (KJK29_17955), bla (KJK29_33230).

Other genes on the map:
  KJK29_34255: acyl-coenzyme A--6-aminopenicillanic-acid-acyltransferase form [K19200]

Name of this pathway: Penicillin and cephalosporin biosynthesis - Streptomyces koelreuteriae
KEGG pathway skg00311
Class: Metabolism > Biosynthesis of other secondary metabolites

Penicillins (Penams) and cephalosporins (cephems) are beta-lactam antibiotics containing 6-aminopenicillanate (6-APA) and 7-aminocephalosporanate (7-ACA) nuclei, respectively. 6-APA and 7-ACA are key intermediates for a variety of semisynthetic penicillin and cephalosporin derivatives. Penicillins are produced only by fungi, while cephalosporins (including cephamycins) are produced by fungi and bacteria. Both antibiotics are synthesized from L-2-aminoadipate, L-cysteine and L-valine through a common pathway. It starts with the condensation of these three amino acids by the non-ribosomal peptide synthetase to form the tripeptide delta-(L-2-aminoadipyl)-L-cysteinyl-D-valine (ACV). The linear ACV tripeptide is then converted to bicyclic isopenicillin N by isopenicillin N synthase, in which the beta-lactam ring is formed. Isopenicillin N is the branch point of penicillin and cephalosporin pathways.
